# Butanoate metabolism - Mycolicibacterium wolinskyi str. Jessa 2025
KEGG pathway mwj00650
Organism: Mycolicibacterium wolinskyi str. Jessa 2025
Derived from the reference map by orthology, which does not show that the pathway is active here.
Only part of this genome's gene assignments is listed here.
Class: Metabolism > Carbohydrate metabolism

GABA (gamma-Aminobutyrate) shunt (module M00027, partly present):
(1) L-Glutamate => 4-Aminobutanoate. L-Glutamate <=> 4-Aminobutanoate + CO2 (R00261, EC 4.1.1.15). Catalysed by glutamate decarboxylase: ACOI2T_28575.
(2) 4-Aminobutanoate <=> Succinate semialdehyde. 4-Aminobutanoate + 2-Oxoglutarate <=> Succinate semialdehyde + L-Glutamate (R01648, EC 2.6.1.19). Catalysed by 4-aminobutyrate aminotransferase / (S)-3-amino-2-methylpropionate transaminase / 5-aminovalerate transaminase: gabT (ACOI2T_20445), gabT (ACOI2T_25845), gabT (ACOI2T_33120).
(3) Succinate semialdehyde => Succinate. Reaction R00713 or R00714.

Further reactions:
  Succinate <=> Fumarate. Quinone + Succinate <=> Hydroquinone + Fumarate (R02164, EC 1.3.5.1). Catalysed by succinate dehydrogenase flavoprotein subunit: frdA (ACOI2T_06070).
  Pyruvate => (S)-2-Acetolactate. (S)-2-Acetolactate + CO2 <=> 2 Pyruvate (R00226, EC 2.2.1.6). Catalysed by acetolactate synthase I/III small subunit: ilvN (ACOI2T_23950).
  Pyruvate => Acetyl-CoA. 2 Reduced ferredoxin + Acetyl-CoA + CO2 + 2 H+ <=> 2 Oxidized ferredoxin + Pyruvate + CoA (R01196, EC 1.2.7.11). Catalysed by 2-oxoglutarate/2-oxoacid ferredoxin oxidoreductase subunit beta: ACOI2T_12215.
  Crotonoyl-CoA <=> (S)-3-Hydroxybutanoyl-CoA. (S)-3-Hydroxybutanoyl-CoA <=> Crotonoyl-CoA + H2O (R03026, EC 4.2.1.150, 4.2.1.17). Catalysed by short-chain-enoyl-CoA hydratase: ACOI2T_33550; 3-hydroxyacyl-CoA dehydrogenase / enoyl-CoA hydratase / 3-hydroxybutyryl-CoA epimerase: ACOI2T_05510.
  (S)-3-Hydroxybutanoyl-CoA <=> Acetoacetyl-CoA. (S)-3-Hydroxybutanoyl-CoA + NAD+ <=> Acetoacetyl-CoA + NADH + H+ (R01975, EC 1.1.1.35). Catalysed by 3-hydroxyacyl-CoA dehydrogenase / enoyl-CoA hydratase / 3-hydroxybutyryl-CoA epimerase: ACOI2T_05510.
  (S)-3-Hydroxybutanoyl-CoA <=> (R)-3-Hydroxybutanoyl-CoA (R03276, EC 5.1.2.3). Catalysed by 3-hydroxyacyl-CoA dehydrogenase / enoyl-CoA hydratase / 3-hydroxybutyryl-CoA epimerase: ACOI2T_05510.
